Tgfb1
Organism: Rattus norvegicus (translated from human by orthology)
Modification: phosphorylation
Evidence: text mining, prediction, high-throughput screens or automatic expansion of pathway diagrams; not curated as such by hand; the effect may be indirect
Protein name: Transforming growth factor beta-1 proprotein

Proteins and sites reported downstream:
1. App: Thr668 [REACH; PMID 21368882]; Thr743 [REACH; PMID 21368882]
2. Atm: Ser1988 [REACH, Sparser; PMID 25692175, 29191563, 32714044]
3. Bad: Ser113 [Sparser; PMID 12590938]
4. Cav1: Tyr14 [REACH; PMID 21829547, 31382626]
5. Ctnnb1: Tyr654 [REACH, Sparser; PMID 27177845]
6. Eef1a1: Ser300 [REACH; PMID 20832312]
7. Egfr: Tyr870 [REACH, Sparser; PMID 19132220, 19365582, 20953304, 28943431]; Tyr1196 [REACH, Sparser; PMID 28943431]
8. Eif4e: Ser209 [RLIMS-P; PMID 23359369]
9. Gsk3b: Ser9 [REACH, Sparser; PMID 21189258, 21425122]
10. Gtf2i: Ser393 [REACH; PMID 16055503]
11. Itgb1: Thr789 [RLIMS-P; PMID 19115199]
12. Map3k7: Thr187 [Sparser; PMID 18299321]
13. Mapk1: Thr183 [NCI-PID; PMID 17540773]; Tyr185 [NCI-PID; PMID 17540773]
14. Mapk3: Thr203 [NCI-PID; PMID 17540773]; Tyr205 [NCI-PID; PMID 17540773]
15. Mtor: Ser2448 [REACH; PMID 22815997]; Ser2481 [Sparser; PMID 24670043]
16. Nos3: Ser1176 [REACH; PMID 25801626]
17. Nr3c1: Ser155 [Sparser; PMID 32357907]; Ser232 [REACH; PMID 27288728]
18. Pard6a: Ser345 [Sparser; PMID 25756394]
19. Pln: Ser16 [Sparser; PMID 24835503]
20. Ptk2: Tyr397 [BEL-Large-Corpus; PMID 18353785]; Tyr577 [REACH, Sparser; PMID 21829547]; Tyr861 [REACH, Sparser; PMID 21829547]; Tyr928 [REACH; PMID 25337707]
21. Pxn: Tyr118 [REACH; PMID 25337707]
22. Rela: Ser535 [Sparser; PMID 18191107]
23. Smad2: Ser255 [RLIMS-P; PMID 23831640]; Ser465 [REACH; PMID 24075003]; Ser467 [REACH; PMID 24075003]
24. Smad3: Thr179 [Sparser; PMID 26297431]; Ser204 [Sparser; PMID 24899689, 28756206]; Thr388 [Sparser; PMID 24485922]; Ser423 [REACH; PMID 21557273, 24075003]; Ser425 [REACH; PMID 21557273, 24075003]
25. Src: Tyr419 [REACH, Sparser; PMID 19132220, 21829547, 25337707, 26877779]
26. Stat1: Tyr701 [Sparser; PMID 29751820]; Ser727 [Sparser; PMID 29751820]
27. Stat3: Tyr705 [REACH, Sparser; PMID 26380274, 26380299, 27292026, 30524284]
28. Tp53: Ser9 [REACH, Sparser; PMID 24613410]; Ser15 [REACH, Sparser; PMID 24613410]
29. Wasl: Tyr253 [Sparser; PMID 27025963, 31916311]